XMP biosynthesis via de novo pathway in Cobetia crustatorum

Class: Purine metabolism. Proteins placed by automatic annotation (unreviewed entries).

Sub-pathway: XMP from IMP
Step 1 of 1: IMP dehydrogenase (EC 1.1.1.205). Genes: guaB (FQP86_03625, A0A558HUG5)
  IMP + NAD(+) + H2O = XMP + NADH + H(+) [RHEA:11708]
